Glutamine biosynthesis in Rhodothermus marinus DSM 4252

Genome GCF_000024845.1 (Other_Bacteria); 6 of 6 orthologous groups present.

- GdhA, Glutamate dehydrogenase (COG0334; EC 1.4.1.2;EC 1.4.1.4): RMAR_RS10610 (WP_012844619.1, 477 aa)
  L-glutamate + NAD(+) + H2O = 2-oxoglutarate + NH4(+) + NADH + H(+); L-glutamate + NADP(+) + H2O = 2-oxoglutarate + NH4(+) + NADPH + H(+)
- GlnA, Glutamine synthetase (COG0174; EC 6.3.1.2): RMAR_RS07200 (WP_012843941.1, 483 aa)
  L-glutamate + NH4(+) + ATP = L-glutamine + ADP + phosphate + H(+)
- GltB1, Glutamate synthase domain 1 (COG0067; EC 1.4.1.13): RMAR_RS06280 (WP_012843762.1, 1511 aa)
  2 L-glutamate + NADP(+) = L-glutamine + 2-oxoglutarate + NADPH + H(+)
- GltB2, Glutamate synthase domain 2 (COG0069; EC 1.4.1.13): RMAR_RS06280 (WP_012843762.1, 1511 aa)
  2 L-glutamate + NADP(+) = L-glutamine + 2-oxoglutarate + NADPH + H(+)
- GltB3, Glutamate synthase domain 3 (COG0070; EC 1.4.1.13): RMAR_RS06280 (WP_012843762.1, 1511 aa)
  2 L-glutamate + NADP(+) = L-glutamine + 2-oxoglutarate + NADPH + H(+)
- GltD, NADPH-dependent glutamate synthase small chain (COG0493; EC 1.4.1.13): RMAR_RS06285 (WP_012843763.1, 492 aa), RMAR_RS12915 (WP_012845065.1, 457 aa)
  2 L-glutamate + NADP(+) = L-glutamine + 2-oxoglutarate + NADPH + H(+)
